Tetrahydrofolate interconversion in Lentilactobacillus parabuchneri

Class: One-carbon metabolism. Proteins placed by automatic annotation (unreviewed entries).

Member: glycine hydroxymethyltransferase (EC 2.1.2.1). Genes: glyA (FAM23169_00031, A0A1X1FI63)
  (6R)-5,10-methylene-5,6,7,8-tetrahydrofolate + glycine + H2O = (6S)-5,6,7,8-tetrahydrofolate + L-serine [RHEA:15481]
Member: methylenetetrahydrofolate reductase (NADH) (EC 1.5.1.54); methylenetetrahydrofolate reductase [NAD(P)H] (EC 1.5.1.20). Genes: FAM23169_00589 (A0A1X1FH96)
  (6S)-5-methyl-5,6,7,8-tetrahydrofolate + NAD(+) = (6R)-5,10-methylene-5,6,7,8-tetrahydrofolate + NADH + H(+) [RHEA:19821]
Member: formate--tetrahydrofolate ligase (EC 6.3.4.3). Genes: fhs (FAM23169_02347, A0A1X1FBM4)
  (6S)-5,6,7,8-tetrahydrofolate + formate + ATP = (6R)-10-formyltetrahydrofolate + ADP + phosphate [RHEA:20221]
Member: methenyltetrahydrofolate cyclohydrolase (EC 3.5.4.9); methylenetetrahydrofolate dehydrogenase (NADP(+)) (EC 1.5.1.5). Genes: folD (FAM23169_02282, A0A1X1FBW7)
  (6R)-5,10-methenyltetrahydrofolate + H2O = (6R)-10-formyltetrahydrofolate + H(+) [RHEA:23700]
  (6R)-5,10-methylene-5,6,7,8-tetrahydrofolate + NADP(+) = (6R)-5,10-methenyltetrahydrofolate + NADPH [RHEA:22812]
